Pathway: Cationic antimicrobial peptide (CAMP) resistance - Ligilactobacillus faecis
KEGG pathway lfd01503
Organism: Ligilactobacillus faecis (Prokaryotes > Bacteria > Bacilli > Ligilactobacillus)
Genes are placed on KEGG's reference pathway by orthology. The organism may not use every step.
Class: Human Diseases > Drug resistance: antimicrobial

Cationic antimicrobial peptides (CAMPs) play an important role in host defense against microbial infection and are key components of the innate immune response. These are found among all classes of life ranging from prokaryotes to humans. In addition to the natural peptides, thousands of synthetic variants have been produced. CAMPs weaken the integrity of the bacterial inner and outer membranes and subsequently kill bacterial cells. On the other hand, bacteria have developed a number of mechanisms against CAMPs. These resistance mechanisms include decreased affinity to CAMPs by substitution of anionic cell surface constituents with cationic molecules; biosynthesis and crosslinking of cell envelope components; external trapping mechanisms that bind or neutralize the CAMPs by direct secretion of proteins, or the release of CAMPs binding molecules from the host cell surface; membrane efflux pumps; and production of peptidases.

## Interactions and regulation (reference wiring, genes placed by orthology)
dltD binds dltB.
dltC binds D-Alanine.

## Genes
QFX10_08665: N-acetylmuramoyl-L-alanine amidase [K01448; EC 3.5.1.28]
QFX10_03365: trypsin-like peptidase domain-containing protein [K04771; EC 3.4.21.107]
dltA (QFX10_09500): D-alanine--poly(phosphoribitol) ligase subunit DltA [K03367; EC 6.1.1.13]
dltB (QFX10_09495): D-alanyl-lipoteichoic acid biosynthesis protein DltB [K03739]
dltC (QFX10_09490): D-alanine--poly(phosphoribitol) ligase subunit DltC [K14188; EC 6.1.1.13]
dltD (QFX10_09485): D-alanyl-lipoteichoic acid biosynthesis protein DltD [K03740]
mprF (QFX10_05715): bifunctional lysylphosphatidylglycerol flippase/synthetase MprF [K14205; EC 2.3.2.3]
